# Pentose and glucuronate interconversions - Paracoccus qomolangmaensis
KEGG pathway pqo00040
Organism: Paracoccus qomolangmaensis (Prokaryotes > Bacteria > Alphaproteobacteria > Paracoccus)
Derived from the reference map by orthology, which does not show that the pathway is active here.
Only part of this genome's gene assignments is listed here.
Class: Metabolism > Carbohydrate metabolism

## Reactions
- D-Xylulose <=> D-Xylulose 5-phosphate. ATP + D-Xylulose <=> ADP + D-Xylulose 5-phosphate (R01639, EC 2.7.1.17). Catalysed by xylulokinase: xylB (PXD02_12190).
